Desulfococcus multivorans DSM 2059

Carbohydrate-active enzymes of this genome, by CAZy family (locus or protein name [GenBank protein]).
Taxonomy ID: 897
Lineage: cellular organisms; Bacteria; Pseudomonadati; Thermodesulfobacteriota; Desulfobacteria; Desulfobacterales; Desulfococcaceae; Desulfococcus
Glycoside Hydrolases (GH) in 21 proteins; GlycosylTransferases (GT) in 62 proteins; Polysaccharide Lyases (PL) in 3 proteins; Carbohydrate Esterases (CE) in 3 proteins; Carbohydrate-Binding Modules (CBM) in 10 proteins

GH3 (1): Dmul_17150 (NagZ) [AOY58488.1]
GH13 (2): Dmul_00750 [AOY56851.1]; Dmul_14140 [AOY58189.1]
GH13+GHnc (1): Dmul_22360 [AOY59008.1]
GH23 (3): Dmul_19420 [AOY58715.1]; Dmul_00020 [AOY56778.1]; Dmul_38050 (MltF) [AOY60573.1]
GH23+CBM50 (1): Dmul_20800 [AOY58852.1]
GH23+CBM50+CBM50+CBM50+CBM50 (1): Dmul_30010 (MltD) [AOY59771.1]
GH24 (1): Dmul_16860 [AOY58459.1]
GH102 (1): Dmul_29060 (MltA) [AOY59676.1]
GH103 (1): Dmul_17920 (MltB) [AOY58565.1]
GH108 (1): Dmul_05240 [AOY57299.1]
GH171 (2): B2D07_12560 [AQV01506.1]; Dmul_25120 (fragment) [AOY59284.1]
GH178 (1): Dmul_35640 [AOY60333.1]
GHnc (1): Dmul_20500 [AOY58822.1]
GT1 (2): Dmul_35420 [AOY60311.1]; Dmul_35460 [AOY60315.1]
GT2 (11): Dmul_00330 [AOY56809.1]; Dmul_00320 [AOY56808.1]; Dmul_39050 [AOY60673.1]; Dmul_13610 [AOY58136.1]; Dmul_27010 [AOY59473.1]; Dmul_22350 [AOY59007.1]; Dmul_31190 [AOY59889.1]; Dmul_09820 [AOY57757.1]; Dmul_21970 [AOY58969.1]; Dmul_07330 [AOY57508.1]; Dmul_19500 [AOY58723.1]
GT4 (23): Dmul_32390 [AOY60009.1]; Dmul_33600 [AOY60130.1]; Dmul_06840 [AOY57459.1]; Dmul_32500 [AOY60020.1]; Dmul_35450 [AOY60314.1]; Dmul_32360 [AOY60006.1]; Dmul_11680 [AOY57943.1]; Dmul_33610 [AOY60131.1]; Dmul_22290 [AOY59001.1]; Dmul_35440 [AOY60313.1]; Dmul_32480 [AOY60018.1]; Dmul_11790 [AOY57954.1]; Dmul_00730 [AOY56849.1]; Dmul_33500 [AOY60120.1]; Dmul_13590 [AOY58134.1]; Dmul_32490 [AOY60019.1]; Dmul_32530 [AOY60023.1]; Dmul_29040 [AOY59674.1]; Dmul_00720 [AOY56848.1]; Dmul_33540 [AOY60124.1]; B2D07_16200 [AQV02150.1]; B2D07_03285 [AQU99893.1]; B2D07_11150 (fragment) [AQV01268.2]
GT4+GT2 (1): Dmul_07430 [AOY57518.1]
GT5 (1): Dmul_22270 (GlgA) [AOY58999.1]
GT9 (4): Dmul_13620 (RfaQ) [AOY58137.1]; Dmul_30430 (RfaC) [AOY59813.1]; Dmul_13000 [AOY58075.1]; Dmul_30420 (RfaF) [AOY59812.1]
GT19 (1): Dmul_19020 (LpxB) [AOY58675.1]
GT26 (2): Dmul_32370 [AOY60007.1]; Dmul_29020 [AOY59672.1]
GT28 (1): Dmul_27760 (MurG) [AOY59548.1]
GT30 (2): Dmul_30400 (Waaa2) [AOY59810.1]; Dmul_19060 (Waaa1) [AOY58679.1]
GT35 (4): Dmul_16000 (Glgp1) [AOY58375.1]; Dmul_01560 (GlpV) [AOY56932.1]; Dmul_16810 (Glgp2) (fragment) [AOY58454.1]; Dmul_22280 (Glg3) [AOY59000.1]
GT51 (3): Dmul_13030 (MrcB) [AOY58078.1]; Dmul_38040 (Pbpa2) [AOY60572.1]; Dmul_07690 (MtgA) [AOY57544.1]
GT84+GH189+GH94 (1): Dmul_02100 [AOY56986.1]
GT119 (3): Dmul_27770 (FtsW) [AOY59549.1]; Dmul_12060 (MrdB) [AOY57981.1]; B2D07_05885 [AQV00348.2]
GT121 (2): Dmul_33200 [AOY60090.1]; B2D07_16620 [AQV02227.1]
PL12 (1): Dmul_32380 [AOY60008.1]
PL29 (2): Dmul_13670 [AOY58142.1]; B2D07_06735 [AQV00496.1]
CE3 (2): Dmul_13700 [AOY58145.1]; Dmul_34640 [AOY60233.1]
CE11 (1): Dmul_10860 (LpxC) [AOY57861.1]
CBM48+GH13 (1): Dmul_18060 (GlgB) [AOY58579.1]
CBM50 (2): Dmul_21710 [AOY58943.1]; Dmul_12740 (LysM) [AOY58049.1]
CBM57 (1): Dmul_32770 [AOY60047.1]
CBM57+CBM57+CBM57 (2): Dmul_32780 [AOY60048.1]; Dmul_32670 [AOY60037.1]
CBM57+CBM57+CBMnc (1): Dmul_34440 [AOY60213.1]